FAD biosynthesis in Mycolicibacterium brumae

Class: Cofactor biosynthesis. Proteins placed by automatic annotation (unreviewed entries).

Sub-pathway: FAD from FMN
Step 1 of 1: FAD synthase (EC 2.7.7.2); riboflavin kinase (EC 2.7.1.26). Genes: CQY22_017585 (A0A2G5P4M5)
  FMN + ATP + H(+) = FAD + diphosphate [RHEA:17237]
  riboflavin + ATP = FMN + ADP + H(+) [RHEA:14357]
